L-proline biosynthesis in Amycolatopsis alkalitolerans

Class: Amino-acid biosynthesis. Proteins placed by automatic annotation (unreviewed entries).

Sub-pathway: L-glutamate 5-semialdehyde from L-glutamate
Step 1 of 2: glutamate 5-kinase (EC 2.7.2.11). Genes: proB (FG385_18400, A0A5C4LZU7)
  L-glutamate + ATP = L-glutamyl 5-phosphate + ADP [RHEA:14877]

Sub-pathway: L-proline from L-glutamate 5-semialdehyde
Step 1 of 1: pyrroline-5-carboxylate reductase (EC 1.5.1.2). Genes: proC (FG385_04575, A0A5C4M5Z4)
  L-proline + NAD(+) = (S)-1-pyrroline-5-carboxylate + NADH + 2 H(+) [RHEA:14105]
  L-proline + NADP(+) = (S)-1-pyrroline-5-carboxylate + NADPH + 2 H(+) [RHEA:14109]

Not placed at a step:
Other members. Genes: rocD (FG385_08295, A0A5C4M4S2)
